# Nfatc2
Organism: Mus musculus (translated from human by orthology)
Identifier: Q60591
Protein name: Nuclear factor of activated T-cells, cytoplasmic 2

Regulation collected from pathway and interaction resources:
1. Mapk14 (Mitogen-activated protein kinase 14) inhibits Nfatc2 [ACSN, NCI-PID, Wang; PMID 10747897, 11274345, 12697810, 12944472, 15649893, 16648474, 17255949, 20516082, 10788511, 11030334, 15121840]
2. Ppp3ca (Protein phosphatase 3 catalytic subunit alpha) activates Nfatc2 [DEPOD, DIP, ELM, KEGG, KEGG-MEDICUS, SIGNOR, SPIKE, Wang; PMID 11030334, 9660947, 24954618, 10860980, 16407284, 32645368, 11062529, 18676376, 21880741, 12594826]
3. Mdm2 (E3 ubiquitin-protein ligase Mdm2) inhibits Nfatc2 [ACSN, SIGNOR; PMID 11715018, 11923280, 15084260, 15169778, 16307918, 17158541, 19321440, 20679392, 24777531]
4. Csnk1a1 acts on Nfatc2 [ACSN, NCI-PID, NetPath, SPIKE, Wang; PMID 11980723, 15121840, 16511445, 21233202, 7641885, 16880514, 10788511, 11030334]
5. Gsk3b (Glycogen synthase kinase-3 beta) inhibits Nfatc2 [NCI-PID, NetworKIN, SIGNOR, TCRcuration, Wang; PMID 17570479, 10788511, 11030334, 15121840, 15276472, 23109003, 9072970]
6. Mapk9 (Mitogen-activated protein kinase 9) inhibits Nfatc2 [ACSN, BioGRID, NetworKIN, SIGNOR, Wang; PMID 10978313, 11274345, 16648474, 15184502, 15958558, 17570479, 14517246]
7. Nfatc1 activates Nfatc2 [ACSN, NetPath, Wang; PMID 11030334, 11402342, 15657420, 16455648, 18078995, 18299389, 19915002]
8. Mapk8 inhibits Nfatc2 [ACSN, NCI-PID, NetworKIN, SIGNOR; PMID 10978313, 11274345, 16648474, 17570479, 15743762, 14517246]
9. Ppp3cb (Serine/threonine-protein phosphatase 2B catalytic subunit beta isoform) activates Nfatc2 [DEPOD, HPRD, HPRD-phos, KEGG-MEDICUS, NetPath, SIGNOR, SPIKE, Wang; PMID 11030334, 9660947, 8631904, 11062529, 18676376, 12594826]
10. Ppp3r1 (Calcineurin subunit B type 1) activates Nfatc2 [ELM, HPRD, KEGG-MEDICUS, SIGNOR, SPIKE; PMID 10860980, 16407284, 32645368, 16473827, 11030334]
11. Casp3 (Caspase-3) inhibits Nfatc2 [ACSN, Wang; PMID 16455648, 17613518, 19900451, 9390557]
12. Ppp3cc activates Nfatc2 [DEPOD, KEGG-MEDICUS, SIGNOR, Wang; PMID 11030334, 9660947, 11062529, 18676376]
13. Prkaca (cAMP-dependent protein kinase catalytic subunit alpha) inhibits Nfatc2 [ACSN, NCI-PID, Wang; PMID 10611249, 10788511, 11030334, 15121840]
14. Calm1 (Calmodulin-1) activates Nfatc2 [NCI-PID, Wang; PMID 11030334, 12021260, 15121840]
15. Prkcz (Protein kinase C zeta type) activates Nfatc2 [HPRD, NCI-PID, PhosphoPoint, RLIMS-P, Wang, iPTMnet; PMID 12021260, 17398070]
16. Rcan1 (Calcipressin-1) acts on Nfatc2 [ACSN; PMID 19136967]
17. Vrk2 (Serine/threonine-protein kinase VRK2) activates Nfatc2 [IntAct, SIGNOR, iPTMnet; PMID 23105117]
18. Signalling regulators without a cited paper, each activates Nfatc2: Agtrap, Camlg, Cdc42, Chp1, Chp2, Fcer1a, Fcer1g, Fzd3, Fzd6, Gabrq, Hras, Il2, Map3k8, Ms4a2, Nupr1, Wipf1, Wnt11, Wnt4, Wnt5a, Wnt6 [Wang]; Ccn1 [KEGG]; Ppp3r2 [KEGG-MEDICUS, Wang]
19. Signalling regulators without a cited paper, each acts on Nfatc2: Snrk [PhosphoPoint]
20. Nfatc2 (Nuclear factor of activated T-cells, cytoplasmic 2) induces transcription of Nfatc2 [ExTRI, TFactS; PMID 15743762, 17463169, 21452283, 21964595]
21. E2f4 (Transcription factor E2F4) regulates transcription of Nfatc2 [HTRIdb; PMID 17531812]
22. Foxp3 (Forkhead box protein P3) regulates transcription of Nfatc2 [HTRIdb; PMID 20554955]
23. Runx2 (Runt-related transcription factor 2) induces transcription of Nfatc2 [ExTRI, GEREDB, NTNU.Curated, ReMap, DoRothEA confidence D; PMID 17103021]
24. Phosphorylation at Ser31 by Vrk2 [SIGNOR; PMID 23105117]
25. Phosphorylation at Ser79 by Mapk14 [PhosphoSite]
26. Phosphorylation at Ser110 by Mapk8 [PhosphoSite]
27. Dephosphorylation at Thr116 by Ppp3cb [HPRD; PMID 9660947]
28. Phosphorylation at Thr116 by Mapk8 [PhosphoSite]
29. Dephosphorylation at Ser170 by Ppp3cc [SIGNOR; PMID 11030334]; Ppp3ca [SIGNOR; PMID 11030334]; Ppp3cb [SIGNOR; PMID 11030334]; Ppp3cc [SIGNOR; PMID 11030334]; Ppp3r1 [SIGNOR; PMID 11030334]
30. Phosphorylation at Ser170 by Ppp3ca [SIGNOR; PMID 11030334]; Ppp3cb [SIGNOR; PMID 11030334]; Ppp3cc [SIGNOR; PMID 11030334]; Ppp3r1 [SIGNOR; PMID 11030334]; Mapk8 [PhosphoSite]
31. Dephosphorylation at Ser173 by Ppp3cc [SIGNOR; PMID 11030334]; Ppp3ca [SIGNOR; PMID 11030334]; Ppp3cb [SIGNOR; PMID 11030334]; Ppp3cc [SIGNOR; PMID 11030334]; Ppp3r1 [SIGNOR; PMID 11030334]
32. Phosphorylation at Ser173 by Ppp3ca [SIGNOR; PMID 11030334]; Ppp3cb [SIGNOR; PMID 11030334]; Ppp3cc [SIGNOR; PMID 11030334]; Ppp3r1 [SIGNOR; PMID 11030334]
33. Dephosphorylation at Ser174 by Ppp3cc [SIGNOR; PMID 11030334]; Ppp3ca [SIGNOR; PMID 11030334]; Ppp3cb [SIGNOR; PMID 11030334]; Ppp3cc [SIGNOR; PMID 11030334]; Ppp3r1 [SIGNOR; PMID 11030334]
34. Phosphorylation at Ser174 by Ppp3ca [SIGNOR; PMID 11030334]; Ppp3cb [SIGNOR; PMID 11030334]; Ppp3cc [SIGNOR; PMID 11030334]; Ppp3r1 [SIGNOR; PMID 11030334]
35. Dephosphorylation at Ser176 by Ppp3cc [SIGNOR; PMID 11030334]; Ppp3ca [SIGNOR; PMID 11030334]; Ppp3cb [SIGNOR; PMID 11030334]; Ppp3cc [SIGNOR; PMID 11030334]; Ppp3r1 [SIGNOR; PMID 11030334]
36. Phosphorylation at Ser176 by Ppp3ca [SIGNOR; PMID 11030334]; Ppp3cb [SIGNOR; PMID 11030334]; Ppp3cc [SIGNOR; PMID 11030334]; Ppp3r1 [SIGNOR; PMID 11030334]
37. Dephosphorylation at Ser177 by Ppp3cc [SIGNOR; PMID 11030334]; Ppp3ca [SIGNOR; PMID 11030334]; Ppp3cb [SIGNOR; PMID 11030334]; Ppp3cc [SIGNOR; PMID 11030334]; Ppp3r1 [SIGNOR; PMID 11030334]
38. Phosphorylation at Ser177 by Ppp3ca [SIGNOR; PMID 11030334]; Ppp3cb [SIGNOR; PMID 11030334]; Ppp3cc [SIGNOR; PMID 11030334]; Ppp3r1 [SIGNOR; PMID 11030334]
39. Dephosphorylation at Ser179 by Ppp3cc [SIGNOR; PMID 11030334]; Ppp3ca [SIGNOR; PMID 11030334]; Ppp3cb [SIGNOR; PMID 11030334]
40. Dephosphorylation at Ser182 by Ppp3cc [SIGNOR; PMID 11030334]; Ppp3ca [SIGNOR; PMID 11030334]; Ppp3cb [SIGNOR; PMID 11030334]; Ppp3cc [SIGNOR; PMID 11030334]; Ppp3r1 [SIGNOR; PMID 11030334]
41. Phosphorylation at Ser182 by Ppp3ca [SIGNOR; PMID 11030334]; Ppp3cb [SIGNOR; PMID 11030334]; Ppp3cc [SIGNOR; PMID 11030334]; Ppp3r1 [SIGNOR; PMID 11030334]
42. Dephosphorylation at Ser215 by Ppp3cc [SIGNOR; PMID 11030334]; Ppp3ca [SIGNOR; PMID 11030334]; Ppp3cb [SIGNOR; PMID 11030334]; Ppp3cc [SIGNOR; PMID 11030334]; Ppp3r1 [SIGNOR; PMID 11030334]
43. Phosphorylation at Ser215 by Gsk3b [NCI-PID, PhosphoSite; PMID 10788511, 11030334, 15121840]; Ppp3ca [SIGNOR; PMID 11030334]; Ppp3cb [SIGNOR; PMID 11030334]; Ppp3cc [SIGNOR; PMID 11030334]; Ppp3r1 [SIGNOR; PMID 11030334]
44. Dephosphorylation at Ser219 by Ppp3cc [SIGNOR; PMID 11030334]; Ppp3ca [SIGNOR; PMID 11030334]; Ppp3cb [SIGNOR; PMID 11030334]; Ppp3cc [SIGNOR; PMID 11030334]; Ppp3r1 [SIGNOR; PMID 11030334]
45. Phosphorylation at Ser219 by Gsk3b [NCI-PID, PhosphoSite; PMID 10788511, 11030334, 15121840]; Ppp3ca [SIGNOR; PMID 11030334]; Ppp3cb [SIGNOR; PMID 11030334]; Ppp3cc [SIGNOR; PMID 11030334]; Ppp3r1 [SIGNOR; PMID 11030334]; Mapk8 [PhosphoSite]
46. Dephosphorylation at Ser223 by Ppp3cc [SIGNOR; PMID 11030334]; Ppp3ca [SIGNOR; PMID 11030334]; Ppp3cb [SIGNOR; PMID 11030334]; Ppp3cc [SIGNOR; PMID 11030334]; Ppp3r1 [SIGNOR; PMID 11030334]
47. Phosphorylation at Ser223 by Gsk3b [KEA, NCI-PID, PhosphoSite; PMID 17570479, 10788511, 11030334, 15121840]; Ppp3ca [SIGNOR; PMID 11030334]; Ppp3cb [SIGNOR; PMID 11030334]; Ppp3cc [SIGNOR; PMID 11030334]; Ppp3r1 [SIGNOR; PMID 11030334]; Mapk8 [PhosphoSite]
48. Dephosphorylation at Ser270 by Ppp3cc [SIGNOR; PMID 11030334]; Ppp3ca [SIGNOR; PMID 11030334]; Ppp3cb [SIGNOR; PMID 11030334]; Ppp3cc [SIGNOR; PMID 11030334]; Ppp3r1 [SIGNOR; PMID 11030334]
49. Phosphorylation at Ser270 by Ppp3ca [SIGNOR; PMID 11030334]; Ppp3cb [SIGNOR; PMID 11030334]; Ppp3cc [SIGNOR; PMID 11030334]; Ppp3r1 [SIGNOR; PMID 11030334]
50. Dephosphorylation at Ser274 by Ppp3ca [SIGNOR; PMID 11030334]; Ppp3cb [SIGNOR; PMID 11030334]; Ppp3cc [SIGNOR; PMID 11030334]; Ppp3r1 [SIGNOR; PMID 11030334]
51. Phosphorylation at Ser274 by Ppp3ca [SIGNOR; PMID 11030334]; Ppp3cb [SIGNOR; PMID 11030334]; Ppp3cc [SIGNOR; PMID 11030334]; Ppp3r1 [SIGNOR; PMID 11030334]
52. Dephosphorylation at Ser276 by Ppp3cc [SIGNOR; PMID 11030334]; Ppp3ca [SIGNOR; PMID 11030334]; Ppp3cb [SIGNOR; PMID 11030334]; Ppp3cc [SIGNOR; PMID 11030334]; Ppp3r1 [SIGNOR; PMID 11030334]
53. Phosphorylation at Ser276 by Ppp3ca [SIGNOR; PMID 11030334]; Ppp3cb [SIGNOR; PMID 11030334]; Ppp3cc [SIGNOR; PMID 11030334]; Ppp3r1 [SIGNOR; PMID 11030334]
54. Dephosphorylation at Ser278 by Ppp3cc [SIGNOR; PMID 11030334]; Ppp3ca [SIGNOR; PMID 11030334]; Ppp3cb [SIGNOR; PMID 11030334]
55. Dephosphorylation at Ser282 by Ppp3cc [SIGNOR; PMID 11030334]; Ppp3ca [SIGNOR; PMID 11030334]; Ppp3cb [SIGNOR; PMID 11030334]; Ppp3cc [SIGNOR; PMID 11030334]; Ppp3r1 [SIGNOR; PMID 11030334]
56. Phosphorylation at Ser282 by Ppp3ca [SIGNOR; PMID 11030334]; Ppp3cb [SIGNOR; PMID 11030334]; Ppp3cc [SIGNOR; PMID 11030334]; Ppp3r1 [SIGNOR; PMID 11030334]
57. Dephosphorylation at Ser328 by Ppp3cc [SIGNOR; PMID 11030334]; Ppp3ca [SIGNOR; PMID 11030334]; Ppp3cb [SIGNOR; PMID 11030334]; Ppp3cc [SIGNOR; PMID 11030334]; Ppp3r1 [SIGNOR; PMID 11030334]
58. Phosphorylation at Ser328 by Ppp3ca [SIGNOR; PMID 11030334]; Ppp3cb [SIGNOR; PMID 11030334]; Ppp3cc [SIGNOR; PMID 11030334]; Ppp3r1 [SIGNOR; PMID 11030334]
59. Phosphorylation at Thr332 by Mapk8 [PhosphoSite]
60. Binding partners, no direction known: Crebbp [DIP, HINT, HPRD, Wang; PMID 19060202, 9625762]; Egr1 [HINT, HPRD, InnateDB, NetPath, Wang; PMID 12560487, 19915002]; Egr4 [HPRD, InnateDB, Wang; PMID 12560487]; Ep300 [HPRD, Wang; PMID 9625762]; Foxp3 [HINT, HPRD, Wang; PMID 21458306, 15790681]; Irf4 [HPRD, Wang; PMID 11956291]; Med31 [HPRD, SPIKE; PMID 16169070]; Mtco2 [KEGG]; Nfatc2 [BioGRID, DIP, HINT, HPRD, Lit-BM-17, NetPath; PMID 12949493, 18462673, 19060202, 12949491, 14643663, 16873067, 21458306, 38396281, 16880514, 19915002, 8397339]; Pin1 [HPRD, SPIKE; PMID 11356192, 16713569]; Pin1rt1 [HPRD, SPIKE; PMID 11356192, 16713569]; Vim [HPRD, SPIKE; PMID 16169070]; Ywhaq [HPRD, SPIKE; PMID 10611249, 16713569]